Regulon: Tp6g01440 targets
Species: Thellungiella parvula
Database: PlantRegMap
Method: promoter scan with the factor's binding motif, no further support

Genes with the motif in their promoter (92):
Tp1g04710, Tp5g32590, Tp7g32590, Tp3g19380, Tp1g07700, Tp2g19100, Tp6g25820, Tp6g31590, Tp2g25470, Tp4g20360, Tp4g07080, Tp4g23200, Tp6g35510, Tp7g34410, Tp5g27210, Tp1g17700, Tp7g22580, Tp5g13040, Tp1g11700, Tp1g15870, Tp2g09730, Tp2g00610, Tp1g18680, Tp6g36090, Tp1g04410,
Tp6g34690, Tp6g07010, Tp3g04120, Tp5g32910, Tp1g16090, Tp3g06020, Tp6g34670, Tp3g24270, Tp7g35560, Tp6g20970, Tp3g04360, Tp1g18360, Tp6g18630, Tp6g38770, Tp3g07560, Tp7g36040, Tp7g06840, Tp4g27710, Tp2g28610, Tp4g19200, Tp5g10870, Tp1g26410, Tp3g21580, Tp7g16390, Tp4g11560,
Tp5g22650, Tp7g22230, Tp6g35020, Tp1g01410, Tp4g23190, Tp7g10090, Tp1g08730, Tp5g28150, Tp6g13610, Tp7g01920, Tp1g15060, Tp1g21140, Tp6g19860, Tp3g03330, Tp7g14640, Tp1g01450, Tp3g10610, Tp3g11610, Tp4g09040, Tp3g11600, Tp6g17200, Tp7g23250, Tp6g23310, Tp1g14790, Tp2g23310,
Tp7g04510, Tp7g16700, Tp6g17500, Tp5g06010, Tp7g23630, Tp6g32030, Tp1g25800, Tp5g09600, Tp2g29930, Tp7g17210, Tp1g02200, Tp7g08250, Tp7g17170, Tp6g39460, Tp1g38780, Tp7g23800, Tp7g25500
